Galactose metabolism in Flavobacterium profundi

Class: Carbohydrate metabolism. Proteins placed by automatic annotation (unreviewed entries).

Member: UDP-glucose 4-epimerase (EC 5.1.3.2). Genes: galE (GOQ30_06240, A0A6I4IKX7)
  UDP-alpha-D-glucose = UDP-alpha-D-galactose [RHEA:22168]
